Target: A0A8I5ZNW9
Organism: Rattus norvegicus (translated from human by orthology)
Identifier: A0A8I5ZNW9

Regulation collected from pathway and interaction resources:
A0A0G2JSI8 regulates transcription of A0A8I5ZNW9 [HTRIdb; PMID 20610535]
E2f4 regulates transcription of A0A8I5ZNW9 [HTRIdb; PMID 17531812]
Foxp3 regulates transcription of A0A8I5ZNW9 [HTRIdb; PMID 20554955]